A KEGG organism pathway
Organism: Desulfococcus multivorans (Prokaryotes > Bacteria > Thermodesulfobacteriota > Desulfococcus)
The steps and any description are KEGG's general ones. This genome's genes are matched to them by orthology.

[Reaction sequence 1]
(1) Phosphoenolpyruvate + CO2 => Oxaloacetate. Orthophosphate + Oxaloacetate <=> H2O + Phosphoenolpyruvate + CO2 (R00345, EC 4.1.1.31). Catalysed by phosphoenolpyruvate carboxylase: ppc (Dmul_07730).
(2) Oxaloacetate => (S)-Malate. (S)-Malate + NAD+ <=> Oxaloacetate + NADH + H+ (R00342, EC 1.1.1.37). Catalysed by malate dehydrogenase: mdh (Dmul_21750).

[Reaction sequence 2]
(1) (S)-Malate <=> Pyruvate + CO2. (S)-Malate + NADP+ <=> Pyruvate + CO2 + NADPH + H+ (R00216, EC 1.1.1.40). Catalysed by malate dehydrogenase (oxaloacetate-decarboxylating)(NADP+): maeA (Dmul_07610).
(2) Pyruvate => Phosphoenolpyruvate. ATP + Pyruvate + Orthophosphate <=> AMP + Phosphoenolpyruvate + Diphosphate (R00206, EC 2.7.9.1). Catalysed by pyruvate, orthophosphate dikinase: ppdK (Dmul_17360), Dmul_30900.

[Reaction sequence 3 (genes listed for only part of it)]
(1) CO2 + D-Ribulose 1,5-bisphosphate => 3-Phospho-D-glycerate. Reaction R00024. No gene is listed for this step.
(2) 3-Phospho-D-glycerate => 3-Phospho-D-glyceroyl phosphate. ATP + 3-Phospho-D-glycerate <=> ADP + 3-Phospho-D-glyceroyl phosphate (R01512, EC 2.7.2.3). Catalysed by phosphoglycerate kinase: pgk (Dmul_30510).
(3) 3-Phospho-D-glyceroyl phosphate => D-Glyceraldehyde 3-phosphate. D-Glyceraldehyde 3-phosphate + Orthophosphate + NAD+ <=> 3-Phospho-D-glyceroyl phosphate + NADH + H+ (R01061, EC 1.2.1.12). Catalysed by glyceraldehyde 3-phosphate dehydrogenase (phosphorylating): gap1 (Dmul_00120), gap2 (Dmul_30910).
(4) D-Glyceraldehyde 3-phosphate <=> Glycerone phosphate (R01015, EC 5.3.1.1). Catalysed by triosephosphate isomerase (TIM): tpiA (Dmul_10370).
(5) D-Glyceraldehyde 3-phosphate + Glycerone phosphate => D-Fructose 1,6-bisphosphate. D-Fructose 1,6-bisphosphate <=> Glycerone phosphate + D-Glyceraldehyde 3-phosphate (R01068, EC 4.1.2.13). Catalysed by fructose-bisphosphate aldolase, class II: Dmul_11710.
(6) D-Fructose 1,6-bisphosphate => D-Fructose 6-phosphate. Reaction R00762. No gene is listed for this step.
(7) D-Fructose 6-phosphate + D-Glyceraldehyde 3-phosphate <=> D-Erythrose 4-phosphate + D-Xylulose 5-phosphate (R01067, EC 2.2.1.1). Catalysed by transketolase: tkt (Dmul_10490).
(8) D-Erythrose 4-phosphate + Glycerone phosphate => Sedoheptulose 1,7-bisphosphate. Sedoheptulose 1,7-bisphosphate <=> Glycerone phosphate + D-Erythrose 4-phosphate (R01829, EC 4.1.2.13). Catalysed by fructose-bisphosphate aldolase, class II: Dmul_11710.
(9) From the product of step 7: D-Erythrose 4-phosphate + D-Fructose 6-phosphate => Sedoheptulose 7-phosphate + D-Glyceraldehyde 3-phosphate. Sedoheptulose 7-phosphate + D-Glyceraldehyde 3-phosphate <=> D-Erythrose 4-phosphate + D-Fructose 6-phosphate (R08575, EC 2.2.1.2). Catalysed by transaldolase: talC (Dmul_23110).
(10) From the product of step 8: Sedoheptulose 1,7-bisphosphate => Sedoheptulose 7-phosphate. Reaction R01845. No gene is listed for this step.
(11) Sedoheptulose 7-phosphate + D-Glyceraldehyde 3-phosphate <=> D-Ribose 5-phosphate + D-Xylulose 5-phosphate (R01641, EC 2.2.1.1). Catalysed by transketolase: tkt.
(12) D-Ribose 5-phosphate <=> D-Ribulose 5-phosphate (R01056, EC 5.3.1.6). Catalysed by ribose 5-phosphate isomerase B: rpiB (Dmul_15520).
(13) From the product of step 11: D-Xylulose 5-phosphate => D-Ribulose 5-phosphate. D-Ribulose 5-phosphate <=> D-Xylulose 5-phosphate (R01529, EC 5.1.3.1). Catalysed by ribulose-phosphate 3-epimerase: rpe (Dmul_22080).
(14) D-Ribulose 5-phosphate => D-Ribulose 1,5-bisphosphate. Reaction R01523. No gene is listed for this step.

[Further reactions]
  Oxaloacetate => Phosphoenolpyruvate. ATP + Oxaloacetate <=> ADP + Phosphoenolpyruvate + CO2 (R00341, EC 4.1.1.49). Catalysed by phosphoenolpyruvate carboxykinase (ATP): pckA (Dmul_01290).

[Compounds on the reference map, across all species]
H2O; CO2; Pyruvate; Oxaloacetate; L-Alanine; L-Aspartate; Phosphoenolpyruvate; D-Fructose 6-phosphate; Glycerone phosphate; D-Ribose 5-phosphate; D-Glyceraldehyde 3-phosphate; (S)-Malate; 3-Phospho-D-glycerate; D-Ribulose 5-phosphate; D-Xylulose 5-phosphate; 3-Phospho-D-glyceroyl phosphate; D-Erythrose 4-phosphate; D-Fructose 1,6-bisphosphate; Sedoheptulose 1,7-bisphosphate; D-Ribulose 1,5-bisphosphate; Sedoheptulose 7-phosphate

Name of this pathway: Carbon fixation in photosynthetic organisms - Desulfococcus multivorans
KEGG pathway dml00710
Class: Metabolism > Energy metabolism

[Modules complete in this genome]
  CAM (Crassulacean acid metabolism), dark (M00168)
  CAM (Crassulacean acid metabolism), light (M00169)

[Related pathways]
  Glycolysis / Gluconeogenesis; Phenylalanine, tyrosine and tryptophan biosynthesis; Glyoxylate and dicarboxylate metabolism; Other carbon fixation pathways
